Organism: Sus scrofa

Receptors in cell-cell communication lists:
- SELE (E-selectin): listed by ConnectomeDB2025; inferred from the human pair; PMID 29777742

Ligand: ANPEP
Protein name: Aminopeptidase N